Pathway: Glycolysis / Gluconeogenesis - Stenella coeruleoalba (striped dolphin)
KEGG pathway scoo00010
Organism: Stenella coeruleoalba (striped dolphin)
Projected from a reference pathway through KEGG orthologs, so not all of it need apply to this organism.
Only part of this genome's gene assignments is listed here.
Class: Metabolism > Carbohydrate metabolism

Glycolysis is the process of converting glucose into pyruvate and generating small amounts of ATP (energy) and NADH (reducing power). It is a central pathway that produces important precursor metabolites: six-carbon compounds of glucose-6P and fructose-6P and three-carbon compounds of glycerone-P, glyceraldehyde-3P, glycerate-3P, phosphoenolpyruvate, and pyruvate. Acetyl-CoA, another important precursor metabolite, is produced by oxidative decarboxylation of pyruvate. When the enzyme genes of this pathway are examined in completely sequenced genomes, the reaction steps of three-carbon compounds from glycerone-P to pyruvate form a conserved core module, which is found in almost all organisms and which sometimes contains operon structures in bacterial genomes. Gluconeogenesis is a synthesis pathway of glucose from noncarbohydrate precursors. It is essentially a reversal of glycolysis with minor variations of alternative paths.

Glycolysis (Embden-Meyerhof pathway), glucose => pyruvate (module M00001, partly present):
1. alpha-D-Glucose => alpha-D-Glucose 6-phosphate. ATP + alpha-D-Glucose <=> ADP + alpha-D-Glucose 6-phosphate (R01786, EC 2.7.1.1). Catalysed by hexokinase: HK1 (307175356), HKDC1 (307175357), HK3 (307183602), HK2 (307195949).
2. alpha-D-Glucose 6-phosphate <=> D-Fructose 6-phosphate. Reaction R13199.
3. D-Fructose 6-phosphate => D-Fructose 1,6-bisphosphate. ATP + D-Fructose 6-phosphate <=> ADP + D-Fructose 1,6-bisphosphate (R00756, EC 2.7.1.11). Catalysed by 6-phosphofructokinase 1: PFKP (307182629), PFKL (307187290), PFKM (307194040).
4. D-Fructose 1,6-bisphosphate <=> Glycerone phosphate + D-Glyceraldehyde 3-phosphate (R01068, EC 4.1.2.13). Catalysed by fructose-bisphosphate aldolase, class I: ALDOC (307178127), ALDOB (307189380), ALDOA (307198276).
5. Glycerone phosphate <=> D-Glyceraldehyde 3-phosphate. D-Glyceraldehyde 3-phosphate <=> Glycerone phosphate (R01015, EC 5.3.1.1). Catalysed by triosephosphate isomerase (TIM): TPI1 (307193874).
6. D-Glyceraldehyde 3-phosphate <=> 3-Phospho-D-glyceroyl phosphate. D-Glyceraldehyde 3-phosphate + Orthophosphate + NAD+ <=> 3-Phospho-D-glyceroyl phosphate + NADH + H+ (R01061, EC 1.2.1.12). Catalysed by glyceraldehyde 3-phosphate dehydrogenase (phosphorylating): GAPDH (307193862).
7. 3-Phospho-D-glyceroyl phosphate <=> 3-Phospho-D-glycerate. Reaction R01512.
8. 3-Phospho-D-glycerate <=> 2-Phospho-D-glycerate. 2-Phospho-D-glycerate <=> 3-Phospho-D-glycerate (R01518, EC 5.4.2.11). Catalysed by 2,3-bisphosphoglycerate-dependent phosphoglycerate mutase: PGAM1 (307174898), PGAM2 (307191384); bisphosphoglycerate/phosphoglycerate mutase: BPGM (307192111).
9. 2-Phospho-D-glycerate <=> Phosphoenolpyruvate. 2-Phospho-D-glycerate <=> Phosphoenolpyruvate + H2O (R00658, EC 4.2.1.11). Catalysed by enolase 4: ENO4 (307174822).
10. Phosphoenolpyruvate => Pyruvate. ATP + Pyruvate <=> ADP + Phosphoenolpyruvate (R00200, EC 2.7.1.40). Catalysed by pyruvate kinase: PKM (307181719); pyruvate kinase isozymes R/L: PKLR (307189090).

Further reactions:
- Pyruvate + Thiamin diphosphate => 2-(alpha-Hydroxyethyl)thiamine diphosphate. Pyruvate + Thiamin diphosphate <=> 2-(alpha-Hydroxyethyl)thiamine diphosphate + CO2 (R00014, EC 1.2.4.1). Catalysed by pyruvate dehydrogenase E1 component subunit beta: PDHB (307193428).
- 2-(alpha-Hydroxyethyl)thiamine diphosphate + Enzyme N6-(lipoyl)lysine <=> [Dihydrolipoyllysine-residue acetyltransferase] S-acetyldihydrolipoyllysine + Thiamin diphosphate (R03270, EC 1.2.4.1). Catalysed by pyruvate dehydrogenase E1 component subunit beta: PDHB.
- Enzyme N6-(dihydrolipoyl)lysine <=> Enzyme N6-(lipoyl)lysine. Enzyme N6-(dihydrolipoyl)lysine + NAD+ <=> Enzyme N6-(lipoyl)lysine + NADH + H+ (R07618, EC 1.8.1.4). Catalysed by dihydrolipoyl dehydrogenase: ACYUVP_013346 (307188073), DLD (307191888).
- alpha-D-Glucose <=> beta-D-Glucose (R01602, EC 5.1.3.3). Catalysed by aldose 1-epimerase: GALM (307195884).
- beta-D-Glucose => beta-D-Glucose 6-phosphate. ATP + beta-D-Glucose <=> ADP + beta-D-Glucose 6-phosphate (R01600, EC 2.7.1.1). Catalysed by hexokinase: HK1, HKDC1, HK3, HK2.
- alpha-D-Glucose 6-phosphate => alpha-D-Glucose. alpha-D-Glucose 6-phosphate + H2O <=> alpha-D-Glucose + Orthophosphate (R01788, EC 3.1.3.9). Catalysed by glucose-6-phosphatase: G6PC1 (307177843), G6PC3 (307178008), G6PC2 (307187625).
- 3-Phospho-D-glyceroyl phosphate <=> 2,3-Bisphospho-D-glycerate (R01662, EC 5.4.2.4). Catalysed by bisphosphoglycerate/phosphoglycerate mutase: BPGM.
- 2,3-Bisphospho-D-glycerate <=> 3-Phospho-D-glycerate. 2,3-Bisphospho-D-glycerate + Protein histidine <=> 3-Phospho-D-glycerate + Protein N(tau)-phospho-L-histidine (R01516, EC 5.4.2.11). Catalysed by bisphosphoglycerate/phosphoglycerate mutase: BPGM.
- 2,3-Bisphospho-D-glycerate => 2-Phospho-D-glycerate. 2,3-Bisphospho-D-glycerate + H2O <=> 2-Phospho-D-glycerate + Orthophosphate (R09532, EC 3.1.3.80). Catalysed by multiple inositol-polyphosphate phosphatase / 2,3-bisphosphoglycerate 3-phosphatase: MINPP1 (307174980).
- Acetate => Acetyl-CoA. ATP + Acetate + CoA <=> AMP + Diphosphate + Acetyl-CoA (R00235, EC 6.2.1.1). Catalysed by acetyl-CoA synthetase: ACSS1 (307198441), ACSS2 (307199031).
- Acetaldehyde <=> Acetate. Acetaldehyde + NAD+ + H2O <=> Acetate + NADH + H+ (R00710, EC 1.2.1.3). Catalysed by aldehyde dehydrogenase family 9 member A1: ALDH9A1 (307190303).
- (S)-Lactate <=> Pyruvate. (S)-Lactate + NAD+ <=> Pyruvate + NADH + H+ (R00703, EC 1.1.1.27). Catalysed by L-lactate dehydrogenase: ACYUVP_004143 (307178870), LDHA (307189791), LDHB (307193634), ACYUVP_020550 (307195277).
- Ethanol <=> Acetaldehyde. Ethanol + NADP+ <=> Acetaldehyde + NADPH + H+ (R00746, EC 1.1.1.2). Catalysed by alcohol dehydrogenase (NADP+): AKR1A1 (307177099).
- Ethanol <=> Acetaldehyde. Ethanol + NAD+ <=> Acetaldehyde + NADH + H+ (R00754, EC 1.1.1.1). Catalysed by S-(hydroxymethyl)glutathione dehydrogenase / alcohol dehydrogenase: ACYUVP_010667 (307185394), ACYUVP_016795 (307191522); alcohol dehydrogenase 4: ADH4 (307186069).
- D-Glucose 1-phosphate <=> alpha-D-Glucose 6-phosphate (R00959, EC 5.4.2.2). Catalysed by phosphoglucomutase: PGM1 (307186822).
